Adenosylcobalamin biosynthesis in Thermococcus guaymasensis DSM 11113

Class: Cofactor biosynthesis. Proteins placed by automatic annotation (unreviewed entries).

Sub-pathway: adenosylcobalamin from cob(II)yrinate a,c-diamide
Step 7 of 7: adenosylcobinamide-GDP ribazoletransferase (EC 2.7.8.26). Genes: cobS (X802_07630, A0A0X1KLD3)
  alpha-ribazole + adenosylcob(III)inamide-GDP = adenosylcob(III)alamin + GMP + H(+) [RHEA:16049]
  alpha-ribazole 5'-phosphate + adenosylcob(III)inamide-GDP = adenosylcob(III)alamin 5'-phosphate + GMP + H(+) [RHEA:23560]

Not placed at a step:
Other members. Genes: cobQ (X802_07795, A0A0X1KLC6), cobD (X802_07605, A0A0X1KLD2)
